Organism: Oryza sativa Japonica Group
Source: MapMan bin assignment (MapMan store resource 541)

Genes assigned to this bin (1):
- LOC4325073 (protein BOLA2)

MapMan bin: Coenzyme metabolism > iron-sulfur cluster assembly machinery > cytosolic CIA system > assembly phase > redox-dependent regulator (BolA2)
Identifier: 7.11.3.1.4
Parent bin: Coenzyme metabolism > iron-sulfur cluster assembly machinery > cytosolic CIA system > assembly phase
